Clusters of the STRING functional association network
Organism: Dentipellis fragilis

NAD+ ADP-ribosyltransferase activity, and Aggrephagy: EVG20_g11183 (Uncharacterized protein); EVG20_g8748 (Uncharacterized protein); EVG20_g8485 (Poly [ADP-ribose] polymerase); EVG20_g1936 (Uncharacterized protein); EVG20_g786 (Uncharacterized protein)
Base-excision repair, and Cyclin PHO80-like: EVG20_g11516 (AP_endonuc_2 domain-containing protein); EVG20_g10964 (Uncharacterized protein); EVG20_g9510 (Cyclin N-terminal domain-containing protein); EVG20_g9399 (UDG domain-containing protein); EVG20_g8572 (DNA ligase); EVG20_g8248 (Uncharacterized protein); EVG20_g6972 (BRCT domain-containing protein); EVG20_g7020 (Uncharacterized protein); EVG20_g6931 (AP_endonuc_2 domain-containing protein); EVG20_g4782 (CYCLIN domain-containing protein); EVG20_g5057 (Cyclin N-terminal domain-containing protein); EVG20_g4488 (SAP domain-containing protein); EVG20_g4266 (Uncharacterized protein); EVG20_g4085 (Uncharacterized protein); EVG20_g4073 (ENDO3c domain-containing protein); EVG20_g3342 (DNA-(apurinic or apyrimidinic site) lyase); EVG20_g3682 (BRCT domain-containing protein); EVG20_g3198 (XPGI domain-containing protein); EVG20_g3181 (DNA-(apurinic or apyrimidinic site) lyase); EVG20_g3074 (DNA ligase); EVG20_g2993 (ENDO3c domain-containing protein); EVG20_g2434 (Ku domain-containing protein); EVG20_g1729 (DNA-(apurinic or apyrimidinic site) lyase); EVG20_g905 (Uncharacterized protein); NTH1 (Endonuclease III homolog); EVG20_g712 (DRMBL domain-containing protein); EVG20_g577 (DNA ligase); EVG20_g604 (Uncharacterized protein)
Double-strand break repair via nonhomologous end joining, and DNA ligation: EVG20_g9510 (Cyclin N-terminal domain-containing protein); EVG20_g8572 (DNA ligase); EVG20_g8248 (Uncharacterized protein); EVG20_g6972 (BRCT domain-containing protein); EVG20_g4782 (CYCLIN domain-containing protein); EVG20_g4488 (SAP domain-containing protein); EVG20_g4266 (Uncharacterized protein); EVG20_g3682 (BRCT domain-containing protein); EVG20_g3198 (XPGI domain-containing protein); EVG20_g3074 (DNA ligase); EVG20_g2434 (Ku domain-containing protein); EVG20_g712 (DRMBL domain-containing protein); EVG20_g577 (DNA ligase)
DNA ligation, and Double-strand break repair via nonhomologous end joining: EVG20_g8572 (DNA ligase); EVG20_g4488 (SAP domain-containing protein); EVG20_g3682 (BRCT domain-containing protein); EVG20_g3198 (XPGI domain-containing protein); EVG20_g3074 (DNA ligase); EVG20_g2434 (Ku domain-containing protein); EVG20_g712 (DRMBL domain-containing protein); EVG20_g577 (DNA ligase)
Telomere localization, and Serine aminopeptidase, S33: EVG20_g6486 (Uncharacterized protein); EVG20_g4283 (Proline iminopeptidase); EVG20_g4285 (SUN domain-containing protein); EVG20_g3834 (HTH APSES-type domain-containing protein); EVG20_g2751 (Uncharacterized protein)
DNA-(apurinic or apyrimidinic site) endonuclease activity, and Uracil-DNA glycosylase family 1: EVG20_g11516 (AP_endonuc_2 domain-containing protein); EVG20_g10964 (Uncharacterized protein); EVG20_g9399 (UDG domain-containing protein); EVG20_g6931 (AP_endonuc_2 domain-containing protein); EVG20_g4085 (Uncharacterized protein); EVG20_g4073 (ENDO3c domain-containing protein); EVG20_g3342 (DNA-(apurinic or apyrimidinic site) lyase); EVG20_g3181 (DNA-(apurinic or apyrimidinic site) lyase); EVG20_g2993 (ENDO3c domain-containing protein); EVG20_g1729 (DNA-(apurinic or apyrimidinic site) lyase); NTH1 (Endonuclease III homolog)
DNA-(apurinic or apyrimidinic site) endonuclease activity: EVG20_g11516 (AP_endonuc_2 domain-containing protein); EVG20_g6931 (AP_endonuc_2 domain-containing protein); EVG20_g3342 (DNA-(apurinic or apyrimidinic site) lyase); EVG20_g3181 (DNA-(apurinic or apyrimidinic site) lyase); EVG20_g1729 (DNA-(apurinic or apyrimidinic site) lyase); NTH1 (Endonuclease III homolog)
Mnd1 HTH domain, and DNA topoisomerase type II (double strand cut, ATP-hydrolyzing) activity: EVG20_g9374 (Uncharacterized protein); EVG20_g8894 (TBPIP domain-containing protein); EVG20_g8781 (Uncharacterized protein); EVG20_g6543 (BTB domain-containing protein); EVG20_g2117 (LZ3wCH domain-containing protein); EVG20_g2339 (TP6A_N domain-containing protein)
Helitron helicase-like domain, and Transposon, En/Spm-like: EVG20_g11027 (Uncharacterized protein); EVG20_g11068 (Helitron_like_N domain-containing protein); EVG20_g10403 (Uncharacterized protein); EVG20_g9286 (ATP-dependent DNA helicase); EVG20_g7327 (MYND-type domain-containing protein); EVG20_g5054 (ATP-dependent DNA helicase)
RNA-DNA hybrid ribonuclease activity, and DUF34/NIF3 superfamily: EVG20_g8344 (RNase H domain-containing protein); EVG20_g7885 (Uncharacterized protein); EVG20_g7918 (Uncharacterized protein); EVG20_g6725 (Uncharacterized protein); EVG20_g6462 (Uncharacterized protein); EVG20_g4906 (Uncharacterized protein); EVG20_g4982 (Uncharacterized protein); EVG20_g921 (Uncharacterized protein); EVG20_g27 (Uncharacterized protein); EVG20_g26 (Uncharacterized protein)
RNase H, and Mitochondrial DNA replication: EVG20_g8344 (RNase H domain-containing protein); EVG20_g6462 (Uncharacterized protein); EVG20_g921 (Uncharacterized protein); EVG20_g27 (Uncharacterized protein); EVG20_g26 (Uncharacterized protein)
Mixed, incl. NodB homology domain, and Nitrogen metabolism: EVG20_g11527 (NodB homology domain-containing protein); EVG20_g11678 (DDE Tnp4 domain-containing protein); EVG20_g10855 (NodB homology domain-containing protein); EVG20_g10124 (DDE Tnp4 domain-containing protein); EVG20_g9761 (DDE Tnp4 domain-containing protein); EVG20_g9397 (MFS domain-containing protein); EVG20_g9091 (Fungal_trans domain-containing protein); EVG20_g9215 (Beta-lactamase domain-containing protein); EVG20_g9118 (Uncharacterized protein); EVG20_g8976 (NodB homology domain-containing protein); EVG20_g9134 (Uncharacterized protein); EVG20_g8744 (Uncharacterized protein); EVG20_g8321 (Ala_racemase_N domain-containing protein); EVG20_g8293 (Peroxin/Ferlin domain-containing protein); EVG20_g7610 (Uncharacterized protein); EVG20_g6888 (DUF2236 domain-containing protein); EVG20_g6700 (FAD-binding PCMH-type domain-containing protein); EVG20_g5946 (Uncharacterized protein); EVG20_g6109 (Uncharacterized protein); EVG20_g5582 (Uncharacterized protein); EVG20_g5101 (Uncharacterized protein); EVG20_g4861 (Peptide hydrolase); EVG20_g4826 (Uncharacterized protein); EVG20_g5487 (Uncharacterized protein); EVG20_g4673 (NodB homology domain-containing protein); EVG20_g4923 (CBM1 domain-containing protein); EVG20_g4521 (Uncharacterized protein); EVG20_g4446 (Zn(2)-C6 fungal-type domain-containing protein); EVG20_g4110 (Uncharacterized protein); EVG20_g4131 (Peptidase S53 domain-containing protein); EVG20_g3152 (Peptide hydrolase); EVG20_g3316 (NodB homology domain-containing protein); EVG20_g2991 (Beta-lactamase domain-containing protein); EVG20_g2546 (Uncharacterized protein); EVG20_g2837 (Uncharacterized protein); EVG20_g1230 (Uncharacterized protein); EVG20_g594 (Uncharacterized protein); EVG20_g1226 (SUZ domain-containing protein); EVG20_g838 (Peptide hydrolase); EVG20_g1101 (Fungal_trans domain-containing protein); EVG20_g907 (Fungal_trans domain-containing protein); EVG20_g46 (NodB homology domain-containing protein); EVG20_g48 (NodB homology domain-containing protein)
Mixed, incl. NodB homology domain, and Harbinger transposase-derived nuclease domain: EVG20_g11527 (NodB homology domain-containing protein); EVG20_g11678 (DDE Tnp4 domain-containing protein); EVG20_g10855 (NodB homology domain-containing protein); EVG20_g10124 (DDE Tnp4 domain-containing protein); EVG20_g9761 (DDE Tnp4 domain-containing protein); EVG20_g9397 (MFS domain-containing protein); EVG20_g9118 (Uncharacterized protein); EVG20_g8976 (NodB homology domain-containing protein); EVG20_g9134 (Uncharacterized protein); EVG20_g8744 (Uncharacterized protein); EVG20_g8321 (Ala_racemase_N domain-containing protein); EVG20_g8293 (Peroxin/Ferlin domain-containing protein); EVG20_g7610 (Uncharacterized protein); EVG20_g6888 (DUF2236 domain-containing protein); EVG20_g5946 (Uncharacterized protein); EVG20_g6109 (Uncharacterized protein); EVG20_g5582 (Uncharacterized protein); EVG20_g5101 (Uncharacterized protein); EVG20_g4826 (Uncharacterized protein); EVG20_g5487 (Uncharacterized protein); EVG20_g4673 (NodB homology domain-containing protein); EVG20_g4923 (CBM1 domain-containing protein); EVG20_g4521 (Uncharacterized protein); EVG20_g4131 (Peptidase S53 domain-containing protein); EVG20_g3316 (NodB homology domain-containing protein); EVG20_g2546 (Uncharacterized protein); EVG20_g2837 (Uncharacterized protein); EVG20_g1230 (Uncharacterized protein); EVG20_g594 (Uncharacterized protein); EVG20_g1226 (SUZ domain-containing protein); EVG20_g46 (NodB homology domain-containing protein); EVG20_g48 (NodB homology domain-containing protein)
Mixed, incl. NodB homology domain, and Harbinger transposase-derived nuclease domain: EVG20_g11527 (NodB homology domain-containing protein); EVG20_g11678 (DDE Tnp4 domain-containing protein); EVG20_g10855 (NodB homology domain-containing protein); EVG20_g10124 (DDE Tnp4 domain-containing protein); EVG20_g9761 (DDE Tnp4 domain-containing protein); EVG20_g9397 (MFS domain-containing protein); EVG20_g8976 (NodB homology domain-containing protein); EVG20_g9134 (Uncharacterized protein); EVG20_g8744 (Uncharacterized protein); EVG20_g8321 (Ala_racemase_N domain-containing protein); EVG20_g8293 (Peroxin/Ferlin domain-containing protein); EVG20_g6888 (DUF2236 domain-containing protein); EVG20_g5946 (Uncharacterized protein); EVG20_g6109 (Uncharacterized protein); EVG20_g5582 (Uncharacterized protein); EVG20_g5101 (Uncharacterized protein); EVG20_g5487 (Uncharacterized protein); EVG20_g4673 (NodB homology domain-containing protein); EVG20_g4923 (CBM1 domain-containing protein); EVG20_g3316 (NodB homology domain-containing protein); EVG20_g2546 (Uncharacterized protein); EVG20_g2837 (Uncharacterized protein); EVG20_g1230 (Uncharacterized protein); EVG20_g594 (Uncharacterized protein); EVG20_g1226 (SUZ domain-containing protein); EVG20_g46 (NodB homology domain-containing protein); EVG20_g48 (NodB homology domain-containing protein)
Mixed, incl. NodB homology domain, and Harbinger transposase-derived nuclease domain: EVG20_g11527 (NodB homology domain-containing protein); EVG20_g11678 (DDE Tnp4 domain-containing protein); EVG20_g10855 (NodB homology domain-containing protein); EVG20_g10124 (DDE Tnp4 domain-containing protein); EVG20_g9761 (DDE Tnp4 domain-containing protein); EVG20_g9134 (Uncharacterized protein); EVG20_g8744 (Uncharacterized protein); EVG20_g8321 (Ala_racemase_N domain-containing protein); EVG20_g8293 (Peroxin/Ferlin domain-containing protein); EVG20_g5946 (Uncharacterized protein); EVG20_g6109 (Uncharacterized protein); EVG20_g5582 (Uncharacterized protein); EVG20_g5487 (Uncharacterized protein); EVG20_g4673 (NodB homology domain-containing protein); EVG20_g4923 (CBM1 domain-containing protein); EVG20_g3316 (NodB homology domain-containing protein); EVG20_g2837 (Uncharacterized protein); EVG20_g1230 (Uncharacterized protein); EVG20_g594 (Uncharacterized protein); EVG20_g1226 (SUZ domain-containing protein); EVG20_g46 (NodB homology domain-containing protein); EVG20_g48 (NodB homology domain-containing protein)
Mixed, incl. NodB homology domain, and Harbinger transposase-derived nuclease domain: EVG20_g11678 (DDE Tnp4 domain-containing protein); EVG20_g10855 (NodB homology domain-containing protein); EVG20_g10124 (DDE Tnp4 domain-containing protein); EVG20_g9761 (DDE Tnp4 domain-containing protein); EVG20_g8744 (Uncharacterized protein); EVG20_g8321 (Ala_racemase_N domain-containing protein); EVG20_g8293 (Peroxin/Ferlin domain-containing protein); EVG20_g5946 (Uncharacterized protein); EVG20_g6109 (Uncharacterized protein); EVG20_g5487 (Uncharacterized protein); EVG20_g4673 (NodB homology domain-containing protein); EVG20_g4923 (CBM1 domain-containing protein); EVG20_g2837 (Uncharacterized protein); EVG20_g594 (Uncharacterized protein); EVG20_g46 (NodB homology domain-containing protein); EVG20_g48 (NodB homology domain-containing protein)
Chitin deacetylase activity, and Peroxin domain: EVG20_g8293 (Peroxin/Ferlin domain-containing protein); EVG20_g4923 (CBM1 domain-containing protein); EVG20_g594 (Uncharacterized protein); EVG20_g46 (NodB homology domain-containing protein); EVG20_g48 (NodB homology domain-containing protein)
Harbinger transposase-derived nuclease domain, and Response to vitamin: EVG20_g11678 (DDE Tnp4 domain-containing protein); EVG20_g10855 (NodB homology domain-containing protein); EVG20_g10124 (DDE Tnp4 domain-containing protein); EVG20_g9761 (DDE Tnp4 domain-containing protein); EVG20_g8744 (Uncharacterized protein); EVG20_g8321 (Ala_racemase_N domain-containing protein); EVG20_g5946 (Uncharacterized protein); EVG20_g6109 (Uncharacterized protein)
Mixed, incl. Chitin deacetylase activity, and SUZ domain: EVG20_g11527 (NodB homology domain-containing protein); EVG20_g9134 (Uncharacterized protein); EVG20_g5582 (Uncharacterized protein); EVG20_g3316 (NodB homology domain-containing protein); EVG20_g1230 (Uncharacterized protein); EVG20_g1226 (SUZ domain-containing protein)
Mixed, incl. Peptidase M28, and Beta-lactamase: EVG20_g9215 (Beta-lactamase domain-containing protein); EVG20_g6700 (FAD-binding PCMH-type domain-containing protein); EVG20_g4861 (Peptide hydrolase); EVG20_g4446 (Zn(2)-C6 fungal-type domain-containing protein); EVG20_g3152 (Peptide hydrolase); EVG20_g838 (Peptide hydrolase); EVG20_g907 (Fungal_trans domain-containing protein)
Carboxylesterase, type B: EVG20_g10994 (Carboxylic ester hydrolase); EVG20_g10483 (Carboxylic ester hydrolase); EVG20_g10725 (COesterase domain-containing protein); EVG20_g11030 (Uncharacterized protein); EVG20_g10257 (Carboxylic ester hydrolase); EVG20_g9564 (Peptide hydrolase); EVG20_g9537 (Carboxylic ester hydrolase); EVG20_g7629 (Carboxylic ester hydrolase); EVG20_g7339 (COesterase domain-containing protein); EVG20_g6309 (Peptide hydrolase); EVG20_g5307 (COesterase domain-containing protein); EVG20_g5126 (Carboxylic ester hydrolase); EVG20_g4458 (COesterase domain-containing protein); EVG20_g3659 (Carboxylic ester hydrolase); EVG20_g3660 (Carboxylic ester hydrolase); EVG20_g3020 (Carboxylic ester hydrolase); EVG20_g2904 (Uncharacterized protein); EVG20_g1906 (Carboxylic ester hydrolase); EVG20_g1153 (Carboxylic ester hydrolase); EVG20_g1429 (COesterase domain-containing protein); EVG20_g1155 (Carboxylic ester hydrolase); EVG20_g1159 (Uncharacterized protein); EVG20_g1115 (Carboxylic ester hydrolase); EVG20_g1138 (Carboxylic ester hydrolase); EVG20_g1118 (Uncharacterized protein); EVG20_g1117 (Carboxylic ester hydrolase)
Carboxylesterase type B, active site, and Peptidase M28 family: EVG20_g10483 (Carboxylic ester hydrolase); EVG20_g11030 (Uncharacterized protein); EVG20_g9564 (Peptide hydrolase); EVG20_g7629 (Carboxylic ester hydrolase); EVG20_g7339 (COesterase domain-containing protein); EVG20_g6309 (Peptide hydrolase); EVG20_g5307 (COesterase domain-containing protein); EVG20_g5126 (Carboxylic ester hydrolase); EVG20_g4458 (COesterase domain-containing protein); EVG20_g3659 (Carboxylic ester hydrolase); EVG20_g3660 (Carboxylic ester hydrolase); EVG20_g1906 (Carboxylic ester hydrolase); EVG20_g1153 (Carboxylic ester hydrolase); EVG20_g1429 (COesterase domain-containing protein); EVG20_g1155 (Carboxylic ester hydrolase); EVG20_g1138 (Carboxylic ester hydrolase); EVG20_g1118 (Uncharacterized protein); EVG20_g1117 (Carboxylic ester hydrolase)
Carboxylesterase type B, active site, and Peptidase M28 family: EVG20_g10483 (Carboxylic ester hydrolase); EVG20_g11030 (Uncharacterized protein); EVG20_g9564 (Peptide hydrolase); EVG20_g6309 (Peptide hydrolase); EVG20_g5307 (COesterase domain-containing protein); EVG20_g5126 (Carboxylic ester hydrolase); EVG20_g4458 (COesterase domain-containing protein); EVG20_g1153 (Carboxylic ester hydrolase); EVG20_g1429 (COesterase domain-containing protein); EVG20_g1155 (Carboxylic ester hydrolase); EVG20_g1138 (Carboxylic ester hydrolase); EVG20_g1118 (Uncharacterized protein); EVG20_g1117 (Carboxylic ester hydrolase)
Carboxylesterase type B, conserved site, and Peptidase M28 family: EVG20_g9564 (Peptide hydrolase); EVG20_g5307 (COesterase domain-containing protein); EVG20_g4458 (COesterase domain-containing protein); EVG20_g1155 (Carboxylic ester hydrolase); EVG20_g1117 (Carboxylic ester hydrolase)
Carboxylesterase type B, active site: EVG20_g6309 (Peptide hydrolase); EVG20_g5126 (Carboxylic ester hydrolase); EVG20_g1153 (Carboxylic ester hydrolase); EVG20_g1429 (COesterase domain-containing protein); EVG20_g1118 (Uncharacterized protein)
Mixed, incl. Pentatricopeptide repeat, and Maintenance of DNA methylation: EVG20_g10910 (Uncharacterized protein); EVG20_g11238 (JmjC domain-containing protein); EVG20_g9367 (Uncharacterized protein); EVG20_g9434 (Fibronectin type-III domain-containing protein); EVG20_g9075 (Uncharacterized protein); EVG20_g8678 (Uncharacterized protein); EVG20_g7889 (Uncharacterized protein); EVG20_g7752 (Uncharacterized protein); EVG20_g7556 (Uncharacterized protein); EVG20_g7418 (Spindle pole body component); EVG20_g7417 (Spindle pole body component); EVG20_g6670 (Uncharacterized protein); EVG20_g6829 (Uncharacterized protein); EVG20_g6731 (YDG domain-containing protein); EVG20_g6541 (Spindle pole body component); EVG20_g6353 (Uncharacterized protein); EVG20_g6358 (Uncharacterized protein); EVG20_g5585 (Tubulin gamma chain); EVG20_g4816 (Uncharacterized protein); EVG20_g4453 (Uncharacterized protein); EVG20_g4962 (YDG domain-containing protein); EVG20_g4963 (YDG domain-containing protein); EVG20_g4267 (Fibronectin type-III domain-containing protein); EVG20_g5381 (Uncharacterized protein); EVG20_g3030 (Uncharacterized protein); EVG20_g3448 (JmjC domain-containing protein); EVG20_g3045 (Uncharacterized protein); EVG20_g3259 (Spindle pole body component); EVG20_g2746 (Cytosine-specific methyltransferase); EVG20_g2235 (Uncharacterized protein); EVG20_g2464 (Uncharacterized protein); EVG20_g1865 (Uncharacterized protein); EVG20_g2412 (Uncharacterized protein); EVG20_g1948 (Uncharacterized protein); EVG20_g794 (Uncharacterized protein); EVG20_g1565 (Uncharacterized protein); EVG20_g815 (Uncharacterized protein); EVG20_g171 (Uncharacterized protein); EVG20_g15 (Spindle pole body component)
Mixed, incl. Pentatricopeptide repeat, and Gamma-tubulin complex: EVG20_g9075 (Uncharacterized protein); EVG20_g8678 (Uncharacterized protein); EVG20_g7889 (Uncharacterized protein); EVG20_g7752 (Uncharacterized protein); EVG20_g7556 (Uncharacterized protein); EVG20_g7418 (Spindle pole body component); EVG20_g7417 (Spindle pole body component); EVG20_g6670 (Uncharacterized protein); EVG20_g6829 (Uncharacterized protein); EVG20_g6541 (Spindle pole body component); EVG20_g6353 (Uncharacterized protein); EVG20_g5585 (Tubulin gamma chain); EVG20_g4816 (Uncharacterized protein); EVG20_g4453 (Uncharacterized protein); EVG20_g5381 (Uncharacterized protein); EVG20_g3045 (Uncharacterized protein); EVG20_g3259 (Spindle pole body component); EVG20_g2235 (Uncharacterized protein); EVG20_g2464 (Uncharacterized protein); EVG20_g1865 (Uncharacterized protein); EVG20_g2412 (Uncharacterized protein); EVG20_g1948 (Uncharacterized protein); EVG20_g794 (Uncharacterized protein); EVG20_g1565 (Uncharacterized protein); EVG20_g815 (Uncharacterized protein); EVG20_g171 (Uncharacterized protein); EVG20_g15 (Spindle pole body component)
Pentatricopeptide repeat, and Gamma-tubulin complex: EVG20_g9075 (Uncharacterized protein); EVG20_g8678 (Uncharacterized protein); EVG20_g7889 (Uncharacterized protein); EVG20_g7556 (Uncharacterized protein); EVG20_g7418 (Spindle pole body component); EVG20_g7417 (Spindle pole body component); EVG20_g6670 (Uncharacterized protein); EVG20_g6829 (Uncharacterized protein); EVG20_g6541 (Spindle pole body component); EVG20_g6353 (Uncharacterized protein); EVG20_g5585 (Tubulin gamma chain); EVG20_g4816 (Uncharacterized protein); EVG20_g3259 (Spindle pole body component); EVG20_g2235 (Uncharacterized protein); EVG20_g2464 (Uncharacterized protein); EVG20_g1865 (Uncharacterized protein); EVG20_g1948 (Uncharacterized protein); EVG20_g1565 (Uncharacterized protein); EVG20_g815 (Uncharacterized protein); EVG20_g15 (Spindle pole body component)
Gamma-tubulin complex, and Pentatricopeptide repeat: EVG20_g9075 (Uncharacterized protein); EVG20_g7889 (Uncharacterized protein); EVG20_g7418 (Spindle pole body component); EVG20_g7417 (Spindle pole body component); EVG20_g6829 (Uncharacterized protein); EVG20_g6541 (Spindle pole body component); EVG20_g6353 (Uncharacterized protein); EVG20_g5585 (Tubulin gamma chain); EVG20_g3259 (Spindle pole body component); EVG20_g2235 (Uncharacterized protein); EVG20_g2464 (Uncharacterized protein); EVG20_g1948 (Uncharacterized protein); EVG20_g1565 (Uncharacterized protein); EVG20_g815 (Uncharacterized protein); EVG20_g15 (Spindle pole body component)
Gamma-tubulin complex, and PPR repeat: EVG20_g7889 (Uncharacterized protein); EVG20_g7418 (Spindle pole body component); EVG20_g7417 (Spindle pole body component); EVG20_g6829 (Uncharacterized protein); EVG20_g6541 (Spindle pole body component); EVG20_g6353 (Uncharacterized protein); EVG20_g5585 (Tubulin gamma chain); EVG20_g3259 (Spindle pole body component); EVG20_g2464 (Uncharacterized protein); EVG20_g15 (Spindle pole body component)
Gamma-tubulin complex: EVG20_g7418 (Spindle pole body component); EVG20_g6541 (Spindle pole body component); EVG20_g5585 (Tubulin gamma chain); EVG20_g3259 (Spindle pole body component); EVG20_g15 (Spindle pole body component)
Outer kinetochore: EVG20_g7752 (Uncharacterized protein); EVG20_g4453 (Uncharacterized protein); EVG20_g3045 (Uncharacterized protein); EVG20_g2412 (Uncharacterized protein); EVG20_g794 (Uncharacterized protein)
Maintenance of DNA methylation, and tRNA C5-cytosine methylation: EVG20_g10910 (Uncharacterized protein); EVG20_g11238 (JmjC domain-containing protein); EVG20_g9367 (Uncharacterized protein); EVG20_g9434 (Fibronectin type-III domain-containing protein); EVG20_g6731 (YDG domain-containing protein); EVG20_g6358 (Uncharacterized protein); EVG20_g4962 (YDG domain-containing protein); EVG20_g4963 (YDG domain-containing protein); EVG20_g4267 (Fibronectin type-III domain-containing protein); EVG20_g3030 (Uncharacterized protein); EVG20_g3448 (JmjC domain-containing protein); EVG20_g2746 (Cytosine-specific methyltransferase)
Maintenance of DNA methylation: EVG20_g9367 (Uncharacterized protein); EVG20_g6731 (YDG domain-containing protein); EVG20_g6358 (Uncharacterized protein); EVG20_g4962 (YDG domain-containing protein); EVG20_g2746 (Cytosine-specific methyltransferase)
Mixed, incl. HAT, C-terminal dimerisation domain, and SUMO is transferred from E1 to E2 (UBE2I, UBC9): EVG20_g11468 (Uncharacterized protein); EVG20_g11666 (Uncharacterized protein); EVG20_g11174 (Uncharacterized protein); EVG20_g11501 (Dimer_Tnp_hAT domain-containing protein); EVG20_g11041 (Dimer_Tnp_hAT domain-containing protein); EVG20_g10827 (Uncharacterized protein); EVG20_g10563 (Uncharacterized protein); EVG20_g10238 (Uncharacterized protein); EVG20_g9978 (Dimer_Tnp_hAT domain-containing protein); EVG20_g9907 (Dimer_Tnp_hAT domain-containing protein); EVG20_g9760 (Dimer_Tnp_hAT domain-containing protein); EVG20_g9550 (Uncharacterized protein); EVG20_g9628 (Dimer_Tnp_hAT domain-containing protein); EVG20_g8705 (Dimer_Tnp_hAT domain-containing protein); EVG20_g8395 (Uncharacterized protein); EVG20_g8037 (Dimer_Tnp_hAT domain-containing protein); EVG20_g8306 (Uncharacterized protein); EVG20_g7637 (HTH CENPB-type domain-containing protein); EVG20_g7153 (Dimer_Tnp_hAT domain-containing protein); EVG20_g6762 (Dimer_Tnp_hAT domain-containing protein); EVG20_g6318 (Uncharacterized protein); EVG20_g5878 (Uncharacterized protein); EVG20_g5930 (Uncharacterized protein); EVG20_g5513 (Uncharacterized protein); EVG20_g5515 (Uncharacterized protein); EVG20_g5606 (EXPERA domain-containing protein); EVG20_g4705 (F-box domain-containing protein); EVG20_g4616 (Uncharacterized protein); EVG20_g4227 (Uncharacterized protein); EVG20_g4114 (BTB domain-containing protein); EVG20_g3397 (HTH CENPB-type domain-containing protein); EVG20_g3140 (Uncharacterized protein); EVG20_g1584 (Uncharacterized protein); EVG20_g516 (Uncharacterized protein); EVG20_g820 (Uncharacterized protein); EVG20_g354 (Uncharacterized protein)
